MLOC_10221 targets
Hordeum vulgare, PlantRegMap

Method: promoter motif matches that lie in conserved elements or pass the FunTFBS conservation filter

Targets with a functional binding site (FunTFBS) (2):
MLOC_44606, MLOC_74492

Targets with a motif in a conserved element (11):
MLOC_11932, MLOC_77488, MLOC_11278, MLOC_13692, MLOC_7170, MLOC_6659, MLOC_51353, MLOC_58080, MLOC_69960, MLOC_53950, MLOC_3912
